A KEGG organism pathway
Organism: Burkholderia pseudomallei 1710b (Prokaryotes > Bacteria > Betaproteobacteria > Burkholderia)
Derived from the reference map by orthology, which does not show that the pathway is active here.

Reactions:
* Propenoyl-CoA <=> 3-Hydroxypropionyl-CoA. 3-Hydroxypropionyl-CoA <=> Propenoyl-CoA + H2O (R03045, EC 4.2.1.17). Catalysed by enoyl-CoA hydratase: paaF (BURPS1710b_3563); 3-hydroxyacyl-CoA dehydrogenase / enoyl-CoA hydratase / 3-hydroxybutyryl-CoA epimerase: fadB (BURPS1710b_0287).
* 3-Oxopropanoate => Acetyl-CoA. 3-Oxopropanoate + CoA + NAD+ <=> Acetyl-CoA + CO2 + NADH + H+ (R00705, EC 1.2.1.18, 1.2.1.27). Catalysed by malonate-semialdehyde dehydrogenase (acetylating) / methylmalonate-semialdehyde dehydrogenase: mmsA (BURPS1710b_0202), mmsA (BURPS1710b_A2180), mmsA (BURPS1710b_A2319).
* 3-Oxopropanoate => Acetyl-CoA. 3-Oxopropanoate + CoA + NADP+ <=> Acetyl-CoA + CO2 + NADPH + H+ (R00706, EC 1.2.1.18). Catalysed by malonate-semialdehyde dehydrogenase (acetylating) / methylmalonate-semialdehyde dehydrogenase: mmsA.
* 3-Oxopropanoate <=> beta-Alanine. L-Alanine + 3-Oxopropanoate <=> Pyruvate + beta-Alanine (R00907, EC 2.6.1.18). Catalysed by beta-alanine--pyruvate transaminase: aptA (BURPS1710b_3126), BURPS1710b_A2318.
* beta-Alanine <=> 3-Oxopropanoate. beta-Alanine + 2-Oxoglutarate <=> 3-Oxopropanoate + L-Glutamate (R00908, EC 2.6.1.19). Catalysed by 4-aminobutyrate aminotransferase: gabT (BURPS1710b_A1822).
* beta-Alanine => Pantothenate. ATP + (R)-Pantoate + beta-Alanine <=> AMP + Diphosphate + Pantothenate (R02473, EC 6.3.2.1). Catalysed by pantoate--beta-alanine ligase: panC (BURPS1710b_1204).
* L-Aspartate => beta-Alanine. L-Aspartate <=> beta-Alanine + CO2 (R00489, EC 4.1.1.11). Catalysed by aspartate 1-decarboxylase: panD (BURPS1710b_1203).
* 3-Ureidopropionate <=> beta-Alanine. 3-Ureidopropionate + H2O <=> beta-Alanine + CO2 + Ammonia (R00905, EC 3.5.1.6). Catalysed by beta-ureidopropionase / N-carbamoyl-L-amino-acid hydrolase: amaB-1 (BURPS1710b_1308), BURPS1710b_2180.
* 3-Aminopropanal => beta-Alanine. 3-Aminopropanal + NAD+ + H2O <=> beta-Alanine + NADH + H+ (R00904, EC 1.2.1.3). Catalysed by aldehyde dehydrogenase (NAD+): BURPS1710b_1235, aldA (BURPS1710b_2317).
* 4-Aminobutyraldehyde => 4-Aminobutanoate. 4-Aminobutyraldehyde + NAD+ + H2O <=> 4-Aminobutanoate + NADH + H+ (R02549, EC 1.2.1.19, 1.2.1.3). Catalysed by aldehyde dehydrogenase (NAD+): BURPS1710b_1235, aldA; aminobutyraldehyde dehydrogenase: BURPS1710b_A1857.

Name of this pathway: beta-Alanine metabolism - Burkholderia pseudomallei 1710b
KEGG pathway bpm00410
Class: Metabolism > Metabolism of other amino acids
